A KEGG organism pathway
Organism: Peribacillus sp. R9-11 (Prokaryotes > Bacteria > Bacilli > Peribacillus)
Genes are placed on KEGG's reference pathway by orthology. The organism may not use every step.

[Genes]
  secDF (RE409_19895): (GenBank) protein translocase subunit SecDF [K12257]
  secE (RE409_00635): (GenBank) preprotein translocase subunit SecE [K03073]
  secG (RE409_25815): (GenBank) preprotein translocase subunit SecG [K03075]
  secY (RE409_00810): (GenBank) preprotein translocase subunit SecY [K03076]
  yajC (RE409_19920): (GenBank) preprotein translocase subunit YajC [K03210]
  yidC (RE409_07485): (GenBank) membrane protein insertase YidC [K03217]
  spoIIIJ (RE409_27700): (GenBank) YidC family membrane integrase SpoIIIJ [K03217]
  secA (RE409_26100): (GenBank) preprotein translocase subunit SecA [K03070; EC 7.4.2.8]
  secA (RE409_26305): (GenBank) preprotein translocase subunit SecA [K03070; EC 7.4.2.8]
  ftsY (RE409_08610): (GenBank) signal recognition particle-docking protein FtsY [K03110]
  ffh (RE409_08660): (GenBank) signal recognition particle protein [K03106; EC 3.6.5.4]
  RE409_04860: twin-arginine translocase TatA/TatE family subunit [K03116]
  RE409_11745: twin-arginine translocase TatA/TatE family subunit [K03116]
  RE409_13330: twin-arginine translocase TatA/TatE family subunit [K03116]
  RE409_14065: twin-arginine translocase TatA/TatE family subunit [K03116]
  RE409_16835: twin-arginine translocase TatA/TatE family subunit [K03116]
  RE409_29950: twin-arginine translocase TatA/TatE family subunit [K03116]
  tatC (RE409_04865): (GenBank) twin-arginine translocase subunit TatC [K03118]
  tatC (RE409_11750): (GenBank) twin-arginine translocase subunit TatC [K03118]
  tatC (RE409_16830): (GenBank) twin-arginine translocase subunit TatC [K03118]

This pathway is Bacterial secretion system - Peribacillus sp. R9-11.
KEGG pathway peri03070
Class: Environmental Information Processing > Membrane transport
